Organism: Caldimicrobium thiodismutans. Proteins placed by automatic annotation (unreviewed entries).

Sub-pathway: glycine from L-serine
Step 1 of 1: glycine hydroxymethyltransferase (EC 2.1.2.1). Genes: glyA (THC_0004, A0A0U5AEG9)
  (6R)-5,10-methylene-5,6,7,8-tetrahydrofolate + glycine + H2O = (6S)-5,6,7,8-tetrahydrofolate + L-serine [RHEA:15481]

Pathway: glycine biosynthesis (amino-acid biosynthesis) in Caldimicrobium thiodismutans.
